# Sulfur metabolism - Jatrophihabitans cynanchi
KEGG pathway jcy00920
Organism: Jatrophihabitans cynanchi (Prokaryotes > Bacteria > Actinomycetota > Jatrophihabitans)
Genes are placed on KEGG's reference pathway by orthology. The organism may not use every step.
Only part of this genome's gene assignments is listed here.
Class: Metabolism > Energy metabolism

Cysteine biosynthesis, serine => cysteine (module M00021, complete in this genome)
(1) L-Serine => O-Acetyl-L-serine. L-Serine + Acetyl-CoA <=> O-Acetyl-L-serine + CoA (R00586, EC 2.3.1.30). Catalysed by serine O-acetyltransferase: M6B22_10805, M6B22_10885.
(2) O-Acetyl-L-serine + Hydrogen sulfide => L-Cysteine. O-Acetyl-L-serine + Hydrogen sulfide <=> L-Cysteine + Acetate (R00897, EC 2.5.1.47). Catalysed by cysteine synthase: M6B22_03940, M6B22_14965.

Assimilatory sulfate reduction, sulfate => H2S (module M00176, partly present)
(1) Sulfate <=> Adenylyl sulfate. ATP + Sulfate <=> Diphosphate + Adenylyl sulfate (R00529, EC 2.7.7.4). Catalysed by bifunctional enzyme CysN/CysC: cysN (M6B22_18560); sulfate adenylyltransferase subunit 2: cysD (M6B22_18565).
(2) Adenylyl sulfate => 3'-Phosphoadenylyl sulfate. ATP + Adenylyl sulfate <=> ADP + 3'-Phosphoadenylyl sulfate (R00509, EC 2.7.1.25). Catalysed by bifunctional enzyme CysN/CysC: cysN.
(3) 3'-Phosphoadenylyl sulfate => Sulfite. Thioredoxin + 3'-Phosphoadenylyl sulfate <=> Thioredoxin disulfide + Sulfite + Adenosine 3',5'-bisphosphate (R02021, EC 1.8.4.8). Catalysed by phosphoadenosine phosphosulfate reductase: M6B22_03990.
(4) Sulfite <=> Hydrogen sulfide. Reaction R00858 or R00859.

Further reactions
Thiosulfate => Tetrathionate. 2 Thiosulfate + Decylubiquinone <=> Tetrathionate + Decylubiquinol (R07177, EC 1.8.5.2). Catalysed by thiosulfate dehydrogenase (quinone) large subunit: M6B22_04530, M6B22_05515.
3'-Phosphoadenylyl sulfate => Adenylyl sulfate. 3'-Phosphoadenylyl sulfate + H2O <=> Adenylyl sulfate + Orthophosphate (R00508, EC 3.1.3.7). Catalysed by 3'(2'), 5'-bisphosphate nucleotidase: M6B22_18555.
O-Succinyl-L-homoserine + Hydrogen sulfide => Succinate + L-Homocysteine. O-Succinyl-L-homoserine + Hydrogen sulfide <=> L-Homocysteine + Succinate (R01288, EC 2.5.1.48). Catalysed by cystathionine gamma-synthase: M6B22_14040, M6B22_15590.
Hydrogen sulfide => Polysulfide. n Hydrogen sulfide + n Quinone <=> Polysulfide + n Hydroquinone (R10152, EC 1.8.5.4). Catalysed by sulfide:quinone oxidoreductase: M6B22_14635.
Thiosulfate => Sulfite. Thiosulfate + Cyanide ion <=> Sulfite + Thiocyanate (R01931, EC 2.8.1.1). Catalysed by thiosulfate/3-mercaptopyruvate sulfurtransferase: M6B22_13210, M6B22_15895.
Alkanesulfonate => Sulfite. Alkanesulfonate + Reduced FMN + Oxygen <=> Aldehyde + FMN + Sulfite + H2O (R07210, EC 1.14.14.5). Catalysed by FMN reductase: M6B22_04635.
Methanesulfonic acid => Sulfite. Methanesulfonic acid + Reduced FMN + Oxygen <=> FMN + Sulfite + H2O + Formaldehyde (R10206, EC 1.14.14.34, 1.14.14.5). Catalysed by FMN reductase: M6B22_04635.

Other genes on the map
M6B22_01700: TOBE-like domain-containing protein [K02045; EC 7.3.2.3]
cysT (M6B22_01715): sulfate/thiosulfate transport system permease protein [K02046]
M6B22_08505: ABC transporter ATP-binding protein [K15555; EC 7.6.2.14]
M6B22_15870: ABC transporter ATP-binding protein [K15555; EC 7.6.2.14]

Modules complete in this genome
Cysteine biosynthesis, serine => cysteine (M00021)
